Phosphatidylserine biosynthesis in Pygoscelis adeliae

Class: Phospholipid metabolism. Proteins placed by automatic annotation (unreviewed entries).

Member: L-serine-phosphatidylethanolamine phosphatidyltransferase (EC 2.7.8.29). Genes: AS28_10390 (A0A093QQ00)
  a 1,2-diacyl-sn-glycero-3-phosphoethanolamine + L-serine = a 1,2-diacyl-sn-glycero-3-phospho-L-serine + ethanolamine [RHEA:27606]
  1-(1Z-octadecenyl)-2-(9Z-octadecenoyl)-sn-glycero-3-phosphoethanolamine + L-serine = 1-(1Z-octadecenyl)-2-(9Z-octadecenoyl)-sn-glycero-3-phospho-L-serine + ethanolamine [RHEA:41600]
  1-hexadecanoyl-2-(9Z-octadecenoyl)-sn-glycero-3-phosphoethanolamine + L-serine = 1-hexadecanoyl-2-(9Z-octadecenoyl)-sn-glycero-3-phospho-L-serine + ethanolamine [RHEA:41484]
  1-octadecanoyl-2-(9Z-octadecenoyl)-sn-glycero-3-phosphoethanolamine + L-serine = 1-octadecanoyl-2-(9Z-octadecenoyl)-sn-glycero-3-phospho-L-serine + ethanolamine [RHEA:40795]
  1-(1Z-octadecenyl)-2-(4Z,7Z,10Z,13Z,16Z,19Z-docosahexaenoyl)-sn-glycero-3-phosphoethanolamine + L-serine = 1-(1Z-octadecenyl)-2-(4Z,7Z,10Z,13Z,16Z,19Z-docosahexaenoyl)-sn-glycero-3-phospho-L-serine + ethanolamine [RHEA:41496]
  1-octadecanoyl-2-(5Z,8Z,11Z,14Z)-eicosatetraenoyl-sn-glycero-3-phosphoethanolamine + L-serine = 1-octadecanoyl-2-(5Z,8Z,11Z,14Z)-eicosatetraenoyl-sn-glycero-3-phosphoserine + ethanolamine [RHEA:41500]
  1-octadecanoyl-2-(4Z,7Z,10Z,13Z,16Z,19Z-docosahexaenoyl)-sn-glycero-3-phosphoethanolamine + L-serine = 1-octadecanoyl-2-(4Z,7Z,10Z,13Z,16Z,19Z-docosahexaenoyl)-sn-glycero-3-phosphoserine + ethanolamine [RHEA:41492]
  1-hexadecanoyl-2-(4Z,7Z,10Z,13Z,16Z,19Z-docosahexaenoyl)-sn-glycero-3-phosphoethanolamine + L-serine = 1-hexadecanoyl-2-(4Z,7Z,10Z,13Z,16Z,19Z-docosahexaenoyl)-sn-glycero-3-phosphoserine + ethanolamine [RHEA:41488]
  1-(1Z-octadecenyl)-2-(5Z,8Z,11Z,14Z- eicosatetraenoyl)-sn-glycero-3-phosphoethanolamine + L-serine = 1-(1Z-octadecenyl)-2-(5Z,8Z,11Z,14Z-eicosatetraenoyl)-sn-glycero-3-phospho-L-serine + ethanolamine [RHEA:41604]
Member: L-serine-phosphatidylethanolamine phosphatidyltransferase (EC 2.7.8.29). Genes: AS28_02680 (A0A093R8M2)
  a 1,2-diacyl-sn-glycero-3-phosphoethanolamine + L-serine = a 1,2-diacyl-sn-glycero-3-phospho-L-serine + ethanolamine [RHEA:27606]
  a 1,2-diacyl-sn-glycero-3-phosphocholine + L-serine = a 1,2-diacyl-sn-glycero-3-phospho-L-serine + choline [RHEA:45088]
